Med18
Organism: Mus musculus (translated from human by orthology)
Identifier: Q9CZ82
Protein name: Mediator of RNA polymerase II transcription subunit 18

Regulation collected from pathway and interaction resources:
Esr2 (Estrogen receptor beta) regulates transcription of Med18 [PAZAR; PMID 21235772]
Binding partners, no direction known: Gm20517 [HINT, HPRD, HuRI, IntAct; PMID 12584197, 15989967, 25281560, 33707221, 33902107, 33958484, 33961781, 35271311, 36201575, 25416956, 31515488, 32296183]; Med10 [HINT, SPIKE; PMID 12584197, 14576168, 14638676, 15175163, 24882805, 33961781, 35271311, 17145710]; Med14 [HINT, SPIKE; PMID 33961781, 35271311, 17145710]; Med17 [HINT, IntAct; PMID 15989967, 24882805, 33707221, 33902107, 33958484, 33961781, 35271311, 36201575]; Med20 [HINT, HPRD, HuRI, IntAct; PMID 12584197, 15989967, 25281560, 33707221, 33902107, 33958484, 33961781, 35271311, 36201575, 25416956, 31515488, 32296183]; Med22 [HINT, IntAct; PMID 24882805, 33707221, 33902107, 33958484, 33961781, 35271311, 36201575]; Med26 [HINT, SPIKE; PMID 15175163, 21729782, 33961781, 17145710]; Med29 [HINT, IntAct, SPIKE; PMID 14576168, 14638676, 15175163, 24882805, 33961781, 35271311, 17145710]; Med31 [HINT, HPRD; PMID 14576168, 14638676, 33961781, 35271311]; Med4 [BioGRID, HINT; PMID 18250152, 25281560, 33961781, 35271311]; Med6 [HINT, IntAct; PMID 24882805, 33961781]; Med9 [HINT, HPRD, SPIKE; PMID 14638676, 15175163, 33961781, 35271311, 17145710]